A KEGG organism pathway
Organism: Clostridium neonatale (Prokaryotes > Bacteria > Clostridia > Clostridium)
Derived from the reference map by orthology, which does not show that the pathway is active here.

## Genes
pnp (CNEO_3312): Polyribonucleotide nucleotidyltransferase (PNPase) [K00962; EC 2.7.7.8]
CNEO_4640: Putative replicative DNA helicase [K02314; EC 5.6.2.3]
dnaB (CNEO_4733): Replicative DNA helicase [K02314; EC 5.6.2.3]
CNEO_4723: DNA replication protein DnaC [K02315]
dnaG (CNEO_3749): DNA primase [K02316; EC 2.7.7.101]
dnaE (CNEO_4440): DNA polymerase III subunit alpha [K02337; EC 2.7.7.7]
dnaN (CNEO_0002): DNA polymerase III subunit beta [K02338; EC 2.7.7.7]
CNEO_0172: Conserved hypothetical protein [K02341; EC 2.7.7.7]
CNEO_1436: Putative ribonuclease H-like domain protein [K02342; EC 2.7.7.7]
CNEO_3524: Putative exonuclease [K02342; EC 2.7.7.7]
dnaX (CNEO_4553): DNA polymerase III subunit gamma/tau [K02343; EC 2.7.7.7]
ssb (CNEO_4467): single-strand DNA-binding protein [K03111]
ssb (CNEO_4739): single-strand DNA-binding protein [K03111]
topB (CNEO_2863): DNA topoisomerase III [K03169; EC 5.6.2.1]
CNEO_3687: DNA topoisomerase type IA [K03169; EC 5.6.2.1]
CNEO_3565: DNA repair protein SbcD/Mre11 [K03547]
ruvA (CNEO_1899): Holliday junction ATP-dependent DNA helicase [K03550]
ruvB (CNEO_1900): Holliday junction ATP-dependent DNA helicase [K03551; EC 5.6.2.4]
recA (CNEO_3304): recombination protein RecA [K03553]
CNEO_1966: regulatory protein [K03565]
CNEO_0586: Putative DNA helicase RecD/TraA family [K03581; EC 3.1.11.5]
recO (CNEO_3755): DNA repair protein RecO (recombination protein O) [K03584]
recF (CNEO_0004): DNA replication and repair protein RecF [K03629]
recN (CNEO_2123): DNA repair protein RecN (Recombination protein N) [K03631]
CNEO_2386: Putative ATP-dependent DNA helicase RecQ [K03654; EC 5.6.2.4]
pcrA (CNEO_0461): ATP-dependent DNA helicase [K03657; EC 5.6.2.4]
CNEO_1310: Putative DNA helicase, UvrD/REP type [K03657; EC 5.6.2.4]
CNEO_1818: Putative DNA helicase, UvrD/REP type [K03657; EC 5.6.2.4]
CNEO_4384: Putative DNA helicase, UvrD/REP type [K03657; EC 5.6.2.4]
polC (CNEO_3163): DNA polymerase III PolC-type [K03763; EC 2.7.7.7]
priA (CNEO_3382): Primosomal protein N' (Replication factor Y) [K04066; EC 5.6.2.4]
recR (CNEO_4551): recombination protein RecR [K06187]
recJ (CNEO_3897): single-stranded-DNA-specific exonuclease [K07462; EC 3.1.-.-]
addB (CNEO_0030): ATP-dependent helicase/deoxyribonuclease subunit B [K16899; EC 5.6.2.4, 3.1.-.-]

This pathway is Homologous recombination - Clostridium neonatale.
KEGG pathway cnn03440
Class: Genetic Information Processing > Replication and repair

Homologous recombination (HR) is essential for the accurate repair of DNA double-strand breaks (DSBs), potentially lethal lesions. HR takes place in the late S-G2 phase of the cell cycle and involves the generation of a single-stranded region of DNA, followed by strand invasion, formation of a Holliday junction, DNA synthesis using the intact strand as a template, branch migration and resolution. It is investigated that RecA/Rad51 family proteins play a central role. The breast cancer susceptibility protein Brca2 and the RecQ helicase BLM (Bloom syndrome mutated) are tumor suppressors that maintain genome integrity, at least in part, through HR.
